Organism: Micromonospora chersina. Proteins placed by automatic annotation (unreviewed entries).

Sub-pathway: (S)-malate from fumarate
Step 1 of 1: fumarate hydratase (EC 4.2.1.2). Genes: fumC (GA0070603_4405, A0A1C6VLM6)
  (S)-malate = fumarate + H2O [RHEA:12460]

Sub-pathway: isocitrate from oxaloacetate
Step 1 of 2: citrate synthase (unknown stereospecificity) (EC 2.3.3.16); citrate (Si)-synthase (EC 2.3.3.1). Genes: GA0070603_1463 (A0A1C6UF95)
  oxaloacetate + acetyl-CoA + H2O = citrate + CoA + H(+) [RHEA:16845]
Step 2 of 2: aconitate hydratase (EC 4.2.1.3). Genes: GA0070603_5975 (A0A1C6VZ29)
  citrate = D-threo-isocitrate [RHEA:10336]

Sub-pathway: succinyl-CoA from 2-oxoglutarate (dehydrogenase route)
Step 1 of 1: dihydrolipoyllysine-residue succinyltransferase (EC 2.3.1.61); oxoglutarate dehydrogenase (succinyl-transferring) (EC 1.2.4.2). Genes: GA0070603_5019 (A0A1C6VSH8)
  N(6)-[(R)-dihydrolipoyl]-L-lysyl-[protein] + succinyl-CoA = N(6)-[(R)-S(8)-succinyldihydrolipoyl]-L-lysyl-[protein] + CoA [RHEA:15213]
  N(6)-[(R)-lipoyl]-L-lysyl-[protein] + 2-oxoglutarate + H(+) = N(6)-[(R)-S(8)-succinyldihydrolipoyl]-L-lysyl-[protein] + CO2 [RHEA:12188]

Sub-pathway: succinate from succinyl-CoA (ligase route)
Step 1 of 1: succinate--CoA ligase (ADP-forming) (EC 6.2.1.5); succinate--CoA ligase (GDP-forming) (EC 6.2.1.4). Genes: sucC (GA0070603_4852, A0A1C6VQY1), sucD (GA0070603_4853, A0A1C6VQZ9)
  succinate + ATP + CoA = succinyl-CoA + ADP + phosphate [RHEA:17661]
  GTP + succinate + CoA = succinyl-CoA + GDP + phosphate [RHEA:22120]

Not placed at a step:
Other members. Genes: GA0070603_3494 (A0A1C6V9H2)

Pathway: tricarboxylic acid cycle (carbohydrate metabolism) in Micromonospora chersina.
